Organism: Corynebacterium pilosum. Proteins placed by automatic annotation (unreviewed entries).

Sub-pathway: L-homocysteine from S-adenosyl-L-homocysteine
Step 1 of 1: adenosylhomocysteinase (EC 3.13.2.1). Genes: ahcY (NCTC11862_01647, A0A376CNQ6)
  S-adenosyl-L-homocysteine + H2O = L-homocysteine + adenosine [RHEA:21708]

Pathway: L-homocysteine biosynthesis (amino-acid biosynthesis) in Corynebacterium pilosum.
